2-deoxy-D-ribose 1-phosphate degradation in Photorhabdus hindustanensis

Class: Carbohydrate degradation. Proteins placed by automatic annotation (unreviewed entries).

Sub-pathway: D-glyceraldehyde 3-phosphate and acetaldehyde from 2-deoxy-alpha-D-ribose 1-phosphate
Step 2 of 2: deoxyribose-phosphate aldolase (EC 4.1.2.4). Genes: deoC (C6H66_19015, A0A2S8PX19)
  2-deoxy-D-ribose 5-phosphate = D-glyceraldehyde 3-phosphate + acetaldehyde [RHEA:12821]
